AGORA2 Prevotella buccae D17: Nucleotide sugar metabolism
Organism: Prevotella buccae D17
5 reactions and 13 genes.
Reactions are grouped by the subsystem they have in other AGORA2 strains.

- D-Glucose 1-phosphate + GTP + proton → GDP-glucose + Diphosphate in the cytoplasm. GTP:alpha-D-glucose-1-phosphate guanylyltransferase, encoded by HMPREF0649_RS06670 or WP_004341949.1.
- CDP-3,6-dideoxy-D-glucose ⇌ CDP-3,6-dideoxy-D-mannose in the cytoplasm. CDP-3,6-dideoxy-D-glucose 2-epimerase, encoded by HMPREF0649_RS11455 or WP_050764363.1.
- dTTP + D-Glucose 1-phosphate + proton → dTDP-glucose(2-) + Diphosphate in the cytoplasm. Glucose-1-Phosphate Thymidylyltransferase (EC 2.7.7.24), encoded by WP_004342261.1 or HMPREF0649_RS08045 or HMPREF0649_RS09430.
- dTDP-glucose(2-) → dTDP-4-dehydro-6-deoxy-alpha-D-glucose(2-) + Water in the cytoplasm. DTDPglucose 4, 6-Dehydratase (EC 4.2.1.46), encoded by WP_004343726.1 or HMPREF0649_RS09425 or HMPREF0649_RS13300 or HMPREF0649_RS03730.
- ATP + alpha-D-Ribose 5-phosphate ⇌ ADP + proton + D-Ribose 1,5-bisphosphate in the cytoplasm. ATP:D-ribose-5-phosphate 1-phosphotransferase, encoded by WP_004342160.1 or HMPREF0649_RS07645.